Quinolate metabolism in Orthonyx spaldingii

Class: Secondary metabolite metabolism. Proteins placed by automatic annotation (unreviewed entries).

Member: aminocarboxymuconate-semialdehyde decarboxylase (EC 4.1.1.45). Genes: Acmsd (ORTSPA_R07836, A0A7K8G7P7)
  (2Z,4Z)-2-amino-3-carboxymuconate 6-semialdehyde + H(+) = 2-aminomuconate 6-semialdehyde + CO2 [RHEA:16557]
